# Phytohormone action > abscisic acid > perception and signalling > perception modulator (ABAR)

Organism: Coffea canephora
Source: MapMan bin assignment (PLAZA 5.0)

Genes assigned to this bin (1):
- Cc06_g17100

Identifier: 11.1.2.6
Parent bin: Phytohormone action > abscisic acid > perception and signalling
